Organism: Ovis aries

Receptors in cell-cell communication lists:
- CCR2: listed by ConnectomeDB2025; inferred from the human pair; PMID 15207250
- CCR3: listed by ConnectomeDB2025; inferred from the human pair; PMID 12218106, 15207250, 16339911

Ligand: CCL24